DTTP biosynthesis in Andreesenella acetica

Class: Pyrimidine metabolism. Proteins placed by automatic annotation (unreviewed entries).

Member: thymidylate synthase (FAD) (EC 2.1.1.148). Genes: thyX (CACET_c36420, A0A0D8I7J6)
  dUMP + (6R)-5,10-methylene-5,6,7,8-tetrahydrofolate + NADPH + H(+) = dTMP + (6S)-5,6,7,8-tetrahydrofolate + NADP(+) [RHEA:29043]
